Cell cycle organisation > mitosis and meiosis > meiotic recombination > meiotic crossover > FANCM-MHF DNA remodeling complex
Lolium perenne, MapMan bin assignment (PLAZA 5.0)

Identifier: 13.3.5.5.4
Parent bin: Cell cycle organisation > mitosis and meiosis > meiotic recombination > meiotic crossover
Child terms with annotated genes: Cell cycle organisation > mitosis and meiosis > meiotic recombination > meiotic crossover > FANCM-MHF DNA remodeling complex > DNA translocase component FANCM (1); Cell cycle organisation > mitosis and meiosis > meiotic recombination > meiotic crossover > FANCM-MHF DNA remodeling complex > component MHF1 (1)

Cell cycle organisation > mitosis and meiosis > meiotic recombination > meiotic crossover > FANCM-MHF DNA remodeling complex > DNA translocase component FANCM (1):
V3.Lp_chr4_0G11742

Cell cycle organisation > mitosis and meiosis > meiotic recombination > meiotic crossover > FANCM-MHF DNA remodeling complex > component MHF1 (1):
- V3.Lp_chr2_0G14990
